Organism: Scapholeberis mucronata. Proteins placed by automatic annotation (unreviewed entries).

Member: L-serine-phosphatidylethanolamine phosphatidyltransferase (EC 2.7.8.29). Genes: EOG090X05CZ (A0A4Y7NK43)
  a 1,2-diacyl-sn-glycero-3-phosphoethanolamine + L-serine = a 1,2-diacyl-sn-glycero-3-phospho-L-serine + ethanolamine [RHEA:27606]

Pathway: phosphatidylserine biosynthesis (phospholipid metabolism) in Scapholeberis mucronata.
